EMBL GEMs Corynebacterium pyruviciproducens ATCC BAA 1742: Nitrogen metabolism
Organism: Corynebacterium pyruviciproducens ATCC BAA 1742
3 reactions and 3 genes.
The model file names no subsystems; reactions are grouped by the subsystem or pathway that their identifiers have in BiGG, VMH, KEGG or MetaCyc, so a group may be only a fragment of its pathway.

1. Carbamate kinase (CBMKr), EC 2.7.2.2
   ATP + CO2 + Ammonium <-> ADP + Carbamoyl phosphate + 2 H+  (cytosol)
   Genes: WP_016458617.1

2. GLYCL 2 (GLYCL_2), EC 2.1.2.10
   CO2 + 5,10-Methylenetetrahydrofolate + NADH + Ammonium -> Glycine + NAD+ + 5,6,7,8-Tetrahydrofolate  (cytosol)
   Genes: WP_084594648.1

3. Carboxylic acid dissociation (H2CO3D)
   CO2 + H2O <-> Carbonic acid  (cytosol)
   Genes: WP_016458169.1

Genes: WP_016458617.1, WP_084594648.1, WP_016458169.1